L-alanine degradation III

Organism: Zea mays
Source: CornCyc table of 20230103 (computationally predicted pathway/genome database)

Identifier: ALANINE-DEG3-PWY
Pathway class: L-alanine Degradation
Evidence in the reference record: computational, experimental
References: PMID 19396236

Summary (from the reference record of this pathway):
Not much was known about alanine metabolism in plants until fairly recently. It has been shown that alanine is produced in large amounts and becomes one of the most abundant amino acids in plant roots under hypoxic conditions, and that alanine concentration decreases after the plants were returned to normal oxygen conditions. It is hypothesized that during hypoxia, alanine production maybe an effective mechanism used by plants to conserve nitrogen and carbon atoms that otherwise would be lost by anaerobic fermentation. Upon return to normal oxygen conditions, alanine degradation releases the stored nitrogen and carbon pools. alanine:oxoglutarate aminotransferase (AOAT) catalyzes a reversible reaction that is involved in both biosynthesis and degradation of alanine. The Arabidopsis genome has a gene family of four AOAT genes. Two of them, AOAT1 and AOAT2 (GGAT1 and GGAT2, respectively) were shown, by in vitro assay using recombinant proteins, have four aminotransferase activities, namely glutamate:glyoxylate aminotransferase, alanine:glyoxylate aminotransferase, glutamate:pyruvate aminotransferase and AOAT. The two recombinant proteins exhibited very similar Km values towards amino acid substrates glutamate and alanine, as well as the oxoacid substrates glyoxylate, pyruvate and 2-oxoglutarate. Among the four enzyme activities, glutamate:glyoxylate aminotransferase and alanine:glyoxylate aminotransferase activities were most drastically reduced in the AOAT1 knock-out plants indicating AOAT1 is primarily involved in photorespiration. In agreement with this, the enzyme is located in peroxisomes. AOAT3 (AlaAT2) is predicted located in the mitochondrion. AOAT4 (AlaAT1) is located in the cytosol. Expression of these genes is induced under hypoxic conditions. Comparison of the AOAT4 knock-out mutants with wild type plants for alanine concentration changes over hypoxic stress and the subsequent recovery indicated that AOAT4 is primarily involved in alanine breakdown during recovery from low oxygen stress. Alanine biosynthesis under hypoxia does not require AOAT4 activity. The in vivo role of AOAT2 and AOAT3 is not clear.

Reaction steps:
1. L-alanine + 2-oxoglutarate <=> pyruvate + L-glutamate (EC 2.6.1.2; ALANINE-AMINOTRANSFERASE-RXN)
   enzyme: glutamate—pyruvate aminotransferase, encoded by Zm00001eb028030, Zm00001eb085390, Zm00001eb109370, Zm00001eb118240, Zm00001eb223670, Zm00001eb223680, Zm00001eb313780, Zm00001eb327530, Zm00001eb333090, alt8, alt7

Genes (11): Zm00001eb028030, Zm00001eb085390, Zm00001eb109370, Zm00001eb118240, Zm00001eb223670, Zm00001eb223680, Zm00001eb313780, Zm00001eb327530, Zm00001eb333090, alt8, alt7
